Pyridoxal 5'-phosphate biosynthesis in Mycobacterium lacus

Class: Cofactor biosynthesis. Proteins placed by automatic annotation (unreviewed entries).

Member: pyridoxal 5'-phosphate synthase (glutamine hydrolyzing) (EC 4.3.3.6). Genes: pdxS (MLAC_11220, A0A1X1YTL9)
  aldehydo-D-ribose 5-phosphate + D-glyceraldehyde 3-phosphate + L-glutamine = pyridoxal 5'-phosphate + L-glutamate + phosphate + 3 H2O + H(+) [RHEA:31507]
Member: pyridoxal 5'-phosphate synthase (glutamine hydrolyzing) (EC 4.3.3.6); glutaminase (EC 3.5.1.2). Genes: pdxT (MLAC_11240, A0A7I7NGZ0)
  aldehydo-D-ribose 5-phosphate + D-glyceraldehyde 3-phosphate + L-glutamine = pyridoxal 5'-phosphate + L-glutamate + phosphate + 3 H2O + H(+) [RHEA:31507]
  L-glutamine + H2O = L-glutamate + NH4(+) [RHEA:15889]
